Organism: Gallus gallus

Receptors in cell-cell communication lists:
ACKR1: listed by ConnectomeDB2025; inferred from the human pair; PMID 15358176
CXCR5: listed by ConnectomeDB2025; inferred from the human pair; PMID 9463416, 9486651
GPR182: listed by ConnectomeDB2025; inferred from the human pair; PMID 33875597, 37554323

Ligand: CXCL13